Organism: Paractinoplanes atraurantiacus. Proteins placed by automatic annotation (unreviewed entries).

Other members. Genes: SAMN05421748_1545 (A0A285KSV3)

Pathway: mycobactin biosynthesis (siderophore biosynthesis) in Paractinoplanes atraurantiacus.
